Organism: Streptomyces carminius. Proteins placed by automatic annotation (unreviewed entries).

Member: valine dehydrogenase (NAD(+)) (EC 1.4.1.23). Genes: CUT44_15380 (A0A2M8LYE6)
  L-valine + NAD(+) + H2O = 3-methyl-2-oxobutanoate + NH4(+) + NADH + H(+) [RHEA:30763]

Pathway: L-valine degradation (amino-acid degradation) in Streptomyces carminius.
